Organism: Devosia limi DSM 17137. Proteins placed by automatic annotation (unreviewed entries).

Member: thymidylate synthase (EC 2.1.1.45). Genes: thyA (VW29_08750, A0A0F5LRH9)
  dUMP + (6R)-5,10-methylene-5,6,7,8-tetrahydrofolate = 7,8-dihydrofolate + dTMP [RHEA:12104]

Pathway: dTTP biosynthesis (pyrimidine metabolism) in Devosia limi DSM 17137.
